UMP biosynthesis via salvage pathway in Flavobacterium rakeshii

Class: Pyrimidine metabolism. Proteins placed by automatic annotation (unreviewed entries).

Sub-pathway: UMP from uridine
Step 1 of 1: uridine/cytidine kinase (EC 2.7.1.48). Genes: GN157_10870 (A0A6N8HD40)
  cytidine + ATP = CMP + ADP + H(+) [RHEA:24674]
  uridine + ATP = UMP + ADP + H(+) [RHEA:16825]
